Organism: Photorhabdus asymbiotica subsp. asymbiotica ATCC 43949. Proteins placed by automatic annotation (unreviewed entries).

Sub-pathway: FAD from FMN
Step 1 of 1: FAD synthase (EC 2.7.7.2); riboflavin kinase (EC 2.7.1.26). Genes: ribF (PAU_00554, C7BJY0)
  FMN + ATP + H(+) = FAD + diphosphate [RHEA:17237]
  riboflavin + ATP = FMN + ADP + H(+) [RHEA:14357]

Pathway: FAD biosynthesis (cofactor biosynthesis) in Photorhabdus asymbiotica subsp. asymbiotica ATCC 43949.
